Prevotella sp oral taxon 473 str F0040 (ModelSEED/AGORA2_models): Lipopolysaccharide Biosynthesis / Recycling
Organism: Alloprevotella sp. oral taxon 473
27 reactions and 10 genes.
The model file names no subsystems; reactions are grouped by the subsystem or pathway that their identifiers have in BiGG, VMH, KEGG or MetaCyc, so a group may be only a fragment of its pathway.

- Dodecanoyl-ACP (n-C12:0ACP) + KDO(2)-lipid IV(A) -> acyl carrier protein + KDO(2)-lipid IV(A) with laurate in the cytoplasm. Endotoxin Synthesis (lauroyl transferase) (EC 2.3.1.-), encoded by HMPREF9999_RS08865.
- (R)-3-Hydroxytetradecanoyl-[acyl-carrier protein] + UDP-N-acetyl-alpha-D-glucosamine(2-) <-> acyl carrier protein + UDP-3-O-(3-hydroxytetradecanoyl)-N-acetylglucosamine in the cytoplasm. UDP-N-acetylglucosamine acyltransferase (EC 2.3.1.129), encoded by HMPREF9999_RS08125 or HMPREF9999_RS04480.
- H2O + UDP-3-O-(3-hydroxytetradecanoyl)-N-acetylglucosamine -> Acetate + UDP-3-O-(3-hydroxytetradecanoyl)-D-glucosamine in the cytoplasm. UDP-3-O-acetylglucosamine deacetylase (EC 3.5.1.108), no gene assigned.
- (R)-3-Hydroxytetradecanoyl-[acyl-carrier protein] + UDP-3-O-(3-hydroxytetradecanoyl)-D-glucosamine -> acyl carrier protein + H+ + UDP-2,3-bis(3-hydroxytetradecanoyl)glucosamine in the cytoplasm. UDP-3-O-(3-hydroxymyristoyl)glucosamine acyltransferase (EC 2.3.1.191), encoded by HMPREF9999_RS04490.
- 2,3-Bis(3-hydroxytetradecanoyl)-beta-D-glucosaminyl 1-phosphate + UDP-2,3-bis(3-hydroxytetradecanoyl)glucosamine -> H+ + Lipid A Disaccharide + UDP in the cytoplasm. Lipid A disaccaride synthase (EC 2.4.1.182), encoded by HMPREF9999_RS09570.
- ATP + Lipid A Disaccharide -> ADP + H+ + 2,3,23-Tetrakis(beta-hydroxymyristoyl)-D-glucosaminyl-1,6-beta-D-glucosamine 1,4-bisphosphate in the cytoplasm. Tetraacyldisaccharide 4kinase (EC 2.7.1.130), encoded by HMPREF9999_RS05850.
- CMP-3-deoxy-D-manno-octulosonate + 2,3,23-Tetrakis(beta-hydroxymyristoyl)-D-glucosaminyl-1,6-beta-D-glucosamine 1,4-bisphosphate -> CMP + H+ + KDO-lipid IV(A) in the cytoplasm. 3-deoxy-D-manno-octulosonic acid transferase (EC 2.4.99.12), encoded by HMPREF9999_RS03375.
- H2O + UDP-2,3-bis(3-hydroxytetradecanoyl)glucosamine -> 2 H+ + 2,3-Bis(3-hydroxytetradecanoyl)-beta-D-glucosaminyl 1-phosphate + UMP in the cytoplasm. UDP-sugar hydrolase (EC 3.6.1.45), encoded by HMPREF9999_RS00670.
- KDO(2)-lipid IV(A) with laurate + Myristoyl-ACP (n-C14:0ACP) -> acyl carrier protein + KDO(2)-lipid (A) in the cytoplasm. Endotoxin Synthesis (myristoyl transferase) (EC 2.3.1.-), no gene assigned.
- ADP-L-glycero-D-manno-heptose + KDO(2)-lipid (A) -> ADP + H+ + heptosyl-kdo2-lipidA in the cytoplasm. heptosyltransferase I (LPS core synthesis) (EC 2.4.1.-), no gene assigned.
- ADP-L-glycero-D-manno-heptose + heptosyl-kdo2-lipidA -> ADP + H+ + heptosyl-heptosyl-kdo2-lipidA in the cytoplasm. heptosyltransferase II (LPS core synthesis) (EC 2.4.1.-), no gene assigned.
- ATP + heptosyl-heptosyl-kdo2-lipidA -> ADP + H+ + phospho-heptosyl-heptosyl-kdo2-lipidA in the cytoplasm. LPS heptose kinase I (LPS core synthesis) (EC 2.7.1.166), no gene assigned.
- ADP-L-glycero-D-manno-heptose + phospho-heptosyl-heptosyl-kdo2-lipidA -> ADP + H+ + heptosyl-phospho-heptosyl-heptosyl-kdo2-lipidA in the cytoplasm. heptosyltransferase III (LPS core synthesis) (EC 2.4.1.-), no gene assigned.
- ATP + heptosyl-phospho-heptosyl-heptosyl-kdo2-lipidA -> ADP + H+ + phospho-heptosyl-phospho-heptosyl-heptosyl-kdo2-lipidA in the cytoplasm. LPS heptose kinase II (LPS core synthesis) (EC 2.7.1.167), no gene assigned.
- CMP-3-deoxy-D-manno-octulosonate + phospho-heptosyl-phospho-heptosyl-heptosyl-kdo2-lipidA -> CMP + H+ + kdo-phospho-heptosyl-phospho-heptosyl-heptosyl-kdo2-lipidA in the cytoplasm. 3-deoxy-D-manno-octulosonic acid transferase III (LPS core biosynthesis) (EC 2.4.99.12), no gene assigned.
- dTDP-L-rhamnose + kdo-phospho-heptosyl-phospho-heptosyl-heptosyl-kdo2-lipidA -> dTDP + H+ + inner core oligosaccharide lipid A (E coli) in the cytoplasm. rhamnosyltransferase I (LPS core biosynthesis) (EC 2.4.1.-), no gene assigned.
- inner core oligosaccharide lipid A (E coli) + UDPglucose -> glucosyl-inner core oligosaccharide lipid A + H+ + UDP in the cytoplasm. glucosyltransferase I (LPS core synthesis) (EC 2.4.1.-), no gene assigned.
- glucosyl-inner core oligosaccharide lipid A + UDPglucose -> galactosyl-glucosyl-inner core oligosaccharide lipid A + H+ + UDP in the cytoplasm. galactosyltransferase I (LPS core synthesis) (EC 2.4.1.-), no gene assigned.
- galactosyl-glucosyl-inner core oligosaccharide lipid A + UDPglucose -> glucosyl-galactosyl-glucosyl-inner core oligosaccharide lipid A + H+ + UDP in the cytoplasm. glucosyltransferase II (LPS core synthesis) (EC 2.4.1.-), no gene assigned.
- glucosyl-galactosyl-glucosyl-inner core oligosaccharide lipid A + UDPglucose -> glucosyl-glucosyl-galactosyl-glucosyl-inner core oligosaccharide lipid A + H+ + UDP in the cytoplasm. glucosyltransferase III (LPS core synthesis) (EC 2.4.1.-), no gene assigned.
- ADP-L-glycero-D-manno-heptose + glucosyl-glucosyl-galactosyl-glucosyl-inner core oligosaccharide lipid A -> ADP + core oligosaccharide lipid A + H+ in the cytoplasm. heptosyltransferase IV (LPS core synthesis) (EC 2.4.1.56), no gene assigned.
- ATP + D-Glycero-D-manno-heptose 7-phosphate -> ADP + D-Glycero-D-manno-heptose 1,7-bisphosphate + H+ in the cytoplasm. D-glycero-D-manno-heptose 7-phosphate kinase (EC 2.7.1.167, 2.7.7.70), no gene assigned.
- D-Glycero-D-manno-heptose 1,7-bisphosphate + H2O -> D-Glycero-D-manno-heptose 1-phosphate + phosphate in the cytoplasm. D-glycero-D-manno-heptose 1,7-bisphosphate phosphatase (EC 3.1.3.82, 3.1.3.83), no gene assigned.
- ATP + D-Glycero-D-manno-heptose 1-phosphate + H+ -> ADP-D-glycero-D-manno-heptose + Diphosphate in the cytoplasm. D-glycero-D-manno-hepose 1-phosphate adenyltransferase (EC 2.7.1.167, 2.7.7.70), no gene assigned.
- ADP-D-glycero-D-manno-heptose -> ADP-L-glycero-D-manno-heptose in the cytoplasm. ADP-D-glycero-D-manno-heptose epimerase (EC 5.1.3.20), no gene assigned.
- H2O + 3-Deoxy-D-manno-octulosonate 8-phosphate -> 3-Deoxy-D-manno-2-octulosonate + phosphate in the cytoplasm. 3-deoxy-manno-octulosonate-8-phosphatase (EC 3.1.3.45), encoded by HMPREF9999_RS06565.
- CTP + 3-Deoxy-D-manno-2-octulosonate -> CMP-3-deoxy-D-manno-octulosonate + Diphosphate in the cytoplasm. 3-deoxy-manno-octulosonate cytidylyltransferase (EC 2.7.7.38), encoded by HMPREF9999_RS06055.